A KEGG organism pathway
Organism: Pseudoalteromonas tetraodonis (Prokaryotes > Bacteria > other Gammaproteobacteria > Pseudoalteromonas)
Derived from the reference map by orthology, which does not show that the pathway is active here.

Reactions:
  5-Carboxy-2-pentenoyl-CoA => (3S)-3-Hydroxyadipyl-CoA. 5-Carboxy-2-pentenoyl-CoA + H2O <=> (3S)-3-Hydroxyadipyl-CoA (R06942, EC 4.2.1.17). Catalysed by 3-hydroxyacyl-CoA dehydrogenase / enoyl-CoA hydratase / 3-hydroxybutyryl-CoA epimerase: fadJ (PTET_a1175); 3-hydroxyacyl-CoA dehydrogenase / enoyl-CoA hydratase / 3-hydroxybutyryl-CoA epimerase / enoyl-CoA isomerase: fadB (PTET_a0012).
  (3S)-3-Hydroxyadipyl-CoA => 3-Oxoadipyl-CoA. (3S)-3-Hydroxyadipyl-CoA + NAD+ <=> 3-Oxoadipyl-CoA + NADH + H+ (R06941, EC 1.1.1.35). Catalysed by 3-hydroxyacyl-CoA dehydrogenase / enoyl-CoA hydratase / 3-hydroxybutyryl-CoA epimerase: fadJ; 3-hydroxyacyl-CoA dehydrogenase / enoyl-CoA hydratase / 3-hydroxybutyryl-CoA epimerase / enoyl-CoA isomerase: fadB.

This pathway is Caprolactam degradation - Pseudoalteromonas tetraodonis.
KEGG pathway ptd00930
Class: Metabolism > Xenobiotics biodegradation and metabolism
